Coenzyme metabolism > FMN/FAD biosynthesis > ribitol kinase
Physcomitrium patens, MapMan bin assignment (PLAZA 5.0)

Identifier: 7.10.1
Parent bin: Coenzyme metabolism > FMN/FAD biosynthesis

Genes assigned to this bin (1):
- LOC112276239 (uncharacterized LOC112276239)
